Organism: Homo sapiens
Modification: phosphorylation
Evidence: text mining, prediction, high-throughput screens or automatic expansion of pathway diagrams; not curated as such by hand; the effect may be indirect

Proteins and sites reported downstream:
1. CTNNB1: Ser473 [REACH; PMID 21855541]; Ser552 [REACH; PMID 23618343]

Upstream protein: CDH2
Protein name: Cadherin-2